Clusters of the STRING functional association network
Organism: Oryza barthii

Heme biosynthesis, and Magnesium chelatase activity: A0A0D3EMN3, A0A0D3ERD0, A0A0D3FHX0, A0A0D3FI84, A0A0D3FI98, A0A0D3FKF7, A0A0D3FTI5, A0A0D3FXB9, A0A0D3G071, A0A0D3G6L7, A0A0D3GID7, A0A0D3GUG5, A0A0D3H4V2
Heme biosynthesis, and Magnesium chelatase activity: A0A0D3FI84, A0A0D3FKF7, A0A0D3FXB9, A0A0D3G6L7, A0A0D3GID7, A0A0D3GUG5, A0A0D3H4V2
Mixed, incl. KA1 domain/Ssp2, C-terminal, and Red chlorophyll catabolite reductase: A0A0D3F001, A0A0D3F917, A0A0D3FHU1, A0A0D3FPJ4, A0A0D3FQK3, A0A0D3FQU9, A0A0D3FTM8, A0A0D3FZQ1, A0A0D3G2Y9, A0A0D3GNB1, A0A0D3GR61, A0A0D3GTL9, A0A0D3HD70, A0A0D3HD71, A0A0D3HHE7, A0A0D3HKN9, A0A0D3HQM1, A0A0D3HS25, A0A0D3HWI4
Mixed, incl. KA1 domain/Ssp2, C-terminal, and Centriole: A0A0D3F001, A0A0D3FHU1, A0A0D3FPJ4, A0A0D3FQK3, A0A0D3FQU9, A0A0D3FZQ1, A0A0D3GNB1, A0A0D3GR61, A0A0D3GTL9, A0A0D3HKN9, A0A0D3HQM1, A0A0D3HWI4
Protoporphyrinogen IX metabolic process, and Tetrapyrrole methylase, subdomain 1: A0A0D3ERI3, A0A0D3F0G2, A0A0D3F181, A0A0D3G8B9, A0A0D3GKJ6, A0A0D3H2I6, A0A0D3HFC4
Mixed, incl. Kinase associated domain 1 (KA1), and Calcium-binding protein KIC/PBP1/KRP1: A0A0D3F001, A0A0D3FQU9, A0A0D3GNB1, A0A0D3GR61, A0A0D3HKN9, A0A0D3HWI4
Chlorophyll catabolic process, and Chlorophyll biosynthetic process: A0A0D3ELA7, A0A0D3EME6, A0A0D3F3Q9, A0A0D3F3R0, A0A0D3F3R1, A0A0D3FAF0, A0A0D3FDS7, A0A0D3FIH0, A0A0D3FLY4, A0A0D3FU67, A0A0D3G083, A0A0D3G1R6, A0A0D3G6E3, A0A0D3GGF5, A0A0D3H9B2, A0A0D3HC00, A0A0D3HD69, A0A0D3HDQ9, A0A0D3HF66, A0A0D3HGS1
Mixed, incl. Chlorophyll catabolic process, and Divinyl reductase-like: A0A0D3ELA7, A0A0D3EME6, A0A0D3F3Q9, A0A0D3F3R0, A0A0D3FAF0, A0A0D3FIH0, A0A0D3FLY4, A0A0D3FU67, A0A0D3G1R6, A0A0D3G6E3, A0A0D3H9B2, A0A0D3HC00, A0A0D3HDQ9, A0A0D3HF66, A0A0D3HGS1
Chlorophyll catabolic process, and Divinyl reductase-like: A0A0D3ELA7, A0A0D3F3Q9, A0A0D3F3R0, A0A0D3FIH0, A0A0D3FLY4, A0A0D3FU67, A0A0D3H9B2, A0A0D3HDQ9, A0A0D3HF66, A0A0D3HGS1
Mixed, incl. Cutinase, and Staygreen protein: A0A0D3F3Q9, A0A0D3FIH0, A0A0D3H9B2, A0A0D3HF66, A0A0D3HGS1
Mixed, incl. Divinyl reductase-like, and Geranylgeranyl reductase activity: A0A0D3EME6, A0A0D3FAF0, A0A0D3G1R6, A0A0D3G6E3, A0A0D3HC00
Mixed, incl. Peroxidases heam-ligand binding site, and Berberine/berberine-like: A0A0D3EM78, A0A0D3ENZ0, A0A0D3EP13, A0A0D3ER94, A0A0D3ESM0, A0A0D3EZ04, A0A0D3EZ05, A0A0D3F1R2, A0A0D3F2W3, A0A0D3F2W7, A0A0D3F4A3, A0A0D3F799, A0A0D3FBR3, A0A0D3FFM5, A0A0D3FG02, A0A0D3FHG0, A0A0D3FJD5, A0A0D3FPA2, A0A0D3FPE7, A0A0D3FSL5, A0A0D3FSL7, A0A0D3FTM2, A0A0D3FXQ1, A0A0D3FYF9, A0A0D3G086, A0A0D3G2X8, A0A0D3G2X9, A0A0D3G6G6, A0A0D3GGD1, A0A0D3GH99, A0A0D3GHM0, A0A0D3GHN0, A0A0D3GHP0, A0A0D3GKA8, A0A0D3GLL1, A0A0D3GRC3, A0A0D3GRC6, A0A0D3GRC9, A0A0D3GRH4, A0A0D3GUU8, A0A0D3GUY1, A0A0D3GUY4, A0A0D3GW58, A0A0D3GWI7, A0A0D3GWI9, A0A0D3GY81, A0A0D3H0X0, A0A0D3H580, A0A0D3HAP0, A0A0D3HBY6, A0A0D3HCR2, A0A0D3HM25, A0A0D3HSW1, A0A0D3HVP9
Mixed, incl. Peroxidases heam-ligand binding site, and Berberine/berberine-like: A0A0D3EM78, A0A0D3ENZ0, A0A0D3EP13, A0A0D3ER94, A0A0D3ESM0, A0A0D3EZ04, A0A0D3EZ05, A0A0D3F1R2, A0A0D3F2W3, A0A0D3F2W7, A0A0D3F4A3, A0A0D3F799, A0A0D3FFM5, A0A0D3FG02, A0A0D3FHG0, A0A0D3FJD5, A0A0D3FPA2, A0A0D3FPE7, A0A0D3FSL5, A0A0D3FSL7, A0A0D3FYF9, A0A0D3G086, A0A0D3G2X8, A0A0D3G2X9, A0A0D3G6G6, A0A0D3GGD1, A0A0D3GH99, A0A0D3GHM0, A0A0D3GHN0, A0A0D3GHP0, A0A0D3GKA8, A0A0D3GLL1, A0A0D3GRC3, A0A0D3GRC6, A0A0D3GRC9, A0A0D3GRH4, A0A0D3GUU8, A0A0D3GUY1, A0A0D3GUY4, A0A0D3GW58, A0A0D3GWI7, A0A0D3GWI9, A0A0D3GY81, A0A0D3H580, A0A0D3HAP0, A0A0D3HBY6, A0A0D3HCR2, A0A0D3HM25, A0A0D3HSW1
Mixed, incl. Peroxidases heam-ligand binding site, and Berberine/berberine-like: A0A0D3EM78, A0A0D3ENZ0, A0A0D3EP13, A0A0D3ER94, A0A0D3EZ04, A0A0D3EZ05, A0A0D3F1R2, A0A0D3F2W3, A0A0D3F2W7, A0A0D3F4A3, A0A0D3F799, A0A0D3FFM5, A0A0D3FHG0, A0A0D3FJD5, A0A0D3FPE7, A0A0D3FSL5, A0A0D3FSL7, A0A0D3FYF9, A0A0D3G086, A0A0D3G2X8, A0A0D3G2X9, A0A0D3G6G6, A0A0D3GGD1, A0A0D3GH99, A0A0D3GHM0, A0A0D3GHN0, A0A0D3GHP0, A0A0D3GKA8, A0A0D3GLL1, A0A0D3GRC3, A0A0D3GRC6, A0A0D3GRC9, A0A0D3GRH4, A0A0D3GUY1, A0A0D3GUY4, A0A0D3GW58, A0A0D3GWI7, A0A0D3GWI9, A0A0D3GY81, A0A0D3H580, A0A0D3HBY6, A0A0D3HCR2, A0A0D3HM25, A0A0D3HSW1
Mixed, incl. Peroxidases heam-ligand binding site, and Berberine/berberine-like: A0A0D3EP13, A0A0D3ER94, A0A0D3EZ04, A0A0D3EZ05, A0A0D3F1R2, A0A0D3F2W3, A0A0D3F2W7, A0A0D3F4A3, A0A0D3FHG0, A0A0D3FJD5, A0A0D3FSL7, A0A0D3FYF9, A0A0D3G086, A0A0D3G2X8, A0A0D3G2X9, A0A0D3G6G6, A0A0D3GGD1, A0A0D3GH99, A0A0D3GHM0, A0A0D3GHN0, A0A0D3GHP0, A0A0D3GKA8, A0A0D3GLL1, A0A0D3GRC3, A0A0D3GRC6, A0A0D3GRC9, A0A0D3GRH4, A0A0D3GUY1, A0A0D3GUY4, A0A0D3GW58, A0A0D3GWI7, A0A0D3GWI9, A0A0D3GY81, A0A0D3H580, A0A0D3HBY6, A0A0D3HCR2, A0A0D3HM25
Mixed, incl. Peroxidases heam-ligand binding site, and Berberine/berberine-like: A0A0D3EP13, A0A0D3ER94, A0A0D3EZ04, A0A0D3EZ05, A0A0D3F1R2, A0A0D3F2W3, A0A0D3F4A3, A0A0D3FHG0, A0A0D3FJD5, A0A0D3FSL7, A0A0D3FYF9, A0A0D3G086, A0A0D3G2X8, A0A0D3G6G6, A0A0D3GGD1, A0A0D3GHM0, A0A0D3GHP0, A0A0D3GKA8, A0A0D3GLL1, A0A0D3GRC3, A0A0D3GRC6, A0A0D3GRH4, A0A0D3GUY1, A0A0D3GUY4, A0A0D3GW58, A0A0D3GWI9, A0A0D3GY81, A0A0D3H580, A0A0D3HBY6, A0A0D3HCR2, A0A0D3HM25
Mixed, incl. Peroxidases heam-ligand binding site, and Cinnamyl alcohol dehydrogenase-like: A0A0D3EP13, A0A0D3ER94, A0A0D3EZ05, A0A0D3F1R2, A0A0D3F2W3, A0A0D3FHG0, A0A0D3FJD5, A0A0D3FSL7, A0A0D3FYF9, A0A0D3G086, A0A0D3G2X8, A0A0D3G6G6, A0A0D3GGD1, A0A0D3GHP0, A0A0D3GKA8, A0A0D3GRC3, A0A0D3GRC6, A0A0D3GRH4, A0A0D3GUY1, A0A0D3GUY4, A0A0D3GWI9, A0A0D3GY81, A0A0D3H580, A0A0D3HBY6
Mixed, incl. Berberine/berberine-like, and Cinnamyl alcohol dehydrogenase-like: A0A0D3ER94, A0A0D3EZ05, A0A0D3F1R2, A0A0D3F2W3, A0A0D3FHG0, A0A0D3FJD5, A0A0D3FSL7, A0A0D3FYF9, A0A0D3G086, A0A0D3G6G6, A0A0D3GGD1, A0A0D3GHP0, A0A0D3GRC3, A0A0D3GUY1, A0A0D3GUY4, A0A0D3GWI9, A0A0D3H580, A0A0D3HBY6
Mixed, incl. Berberine/berberine-like, and Secretory peroxidase: A0A0D3EZ05, A0A0D3F1R2, A0A0D3F2W3, A0A0D3FSL7, A0A0D3FYF9, A0A0D3GGD1, A0A0D3GHP0, A0A0D3GRC3, A0A0D3GUY1, A0A0D3GUY4, A0A0D3GWI9, A0A0D3H580, A0A0D3HBY6
Mixed, incl. Berberine/berberine-like, and Cinnamyl alcohol dehydrogenase-like: A0A0D3EZ05, A0A0D3F1R2, A0A0D3GGD1, A0A0D3GHP0, A0A0D3GUY4, A0A0D3GWI9
Mixed, incl. Centriole, and KA1 domain/Ssp2, C-terminal: A0A0D3FHU1, A0A0D3FPJ4, A0A0D3FQK3, A0A0D3FZQ1, A0A0D3GTL9, A0A0D3HQM1
Mixed, incl. Berberine/berberine-like, and Hydrogen peroxide: A0A0D3EZ04, A0A0D3F4A3, A0A0D3GLL1, A0A0D3GW58, A0A0D3HM25
Hydroxycinnamoyltransferase activity, and Hydrogen peroxide catabolic process: A0A0D3FFW6, A0A0D3G2K4, A0A0D3GVB9, A0A0D3GVC0, A0A0D3H9K1, A0A0D3H9K2
Photosystem, and Tyrosine phosphatase family: A0A0D3EMM3, A0A0D3EP96, A0A0D3ETF2, A0A0D3EUM7, A0A0D3EX27, A0A0D3EYX5, A0A0D3F206, A0A0D3F6U7, A0A0D3FAE5, A0A0D3FAJ4, A0A0D3FAV8, A0A0D3FE15, A0A0D3FGY2, A0A0D3FKW7, A0A0D3FPR1, A0A0D3FVP1, A0A0D3FWK4, A0A0D3FYF6, A0A0D3G284, A0A0D3G4X9, A0A0D3GAL0, A0A0D3GAQ7, A0A0D3GE21, A0A0D3GFZ2, A0A0D3GJW3, A0A0D3GLB2, A0A0D3GM44, A0A0D3GM94, A0A0D3GM95, A0A0D3GMA7, A0A0D3GQA1, A0A0D3GR40, A0A0D3GS39, A0A0D3GSC5, A0A0D3GSF3, A0A0D3GSR5, A0A0D3GUV6, A0A0D3GXA2, A0A0D3GXT0, A0A0D3GYA6, A0A0D3H0L2, A0A0D3H383, A0A0D3H3Y6, A0A0D3H5M9, A0A0D3H7B3, A0A0D3H857, A0A0D3HG91, A0A0D3HK10, A0A0D3HS57, A0A0D3HTT3, A0A0D3HTT4, A0A0D3HX40
Photosystem I, and Photosystem II PsbR: A0A0D3EP96, A0A0D3ETF2, A0A0D3EUM7, A0A0D3F206, A0A0D3FAV8, A0A0D3FKW7, A0A0D3FPR1, A0A0D3FVP1, A0A0D3FWK4, A0A0D3G4X9, A0A0D3GAQ7, A0A0D3GFZ2, A0A0D3GJW3, A0A0D3GM44, A0A0D3GM94, A0A0D3GM95, A0A0D3GMA7, A0A0D3GQA1, A0A0D3GS39, A0A0D3GSC5, A0A0D3GSF3, A0A0D3GSR5, A0A0D3GUV6, A0A0D3GXA2, A0A0D3GXT0, A0A0D3H0L2, A0A0D3H383, A0A0D3H5M9, A0A0D3H7B3, A0A0D3H857, A0A0D3HG91, A0A0D3HK10, A0A0D3HS57, A0A0D3HTT4, A0A0D3HX40
Photosystem I, and Photosystem II stabilization: A0A0D3EP96, A0A0D3ETF2, A0A0D3EUM7, A0A0D3F206, A0A0D3FAV8, A0A0D3FKW7, A0A0D3FPR1, A0A0D3FVP1, A0A0D3FWK4, A0A0D3G4X9, A0A0D3GAQ7, A0A0D3GFZ2, A0A0D3GJW3, A0A0D3GM44, A0A0D3GMA7, A0A0D3GQA1, A0A0D3GS39, A0A0D3GSC5, A0A0D3GSF3, A0A0D3GSR5, A0A0D3H0L2, A0A0D3H383, A0A0D3H5M9, A0A0D3H7B3, A0A0D3H857, A0A0D3HG91, A0A0D3HK10, A0A0D3HS57, A0A0D3HTT4
Photosystem I: A0A0D3FAV8, A0A0D3FPR1, A0A0D3FVP1, A0A0D3GAQ7, A0A0D3GFZ2, A0A0D3GMA7, A0A0D3GQA1, A0A0D3GSR5, A0A0D3H0L2, A0A0D3H383, A0A0D3H857, A0A0D3HTT4
Photosystem I reaction center, and Photosystem I psaG / psaK: A0A0D3FPR1, A0A0D3FVP1, A0A0D3GMA7, A0A0D3GQA1, A0A0D3H383, A0A0D3H857, A0A0D3HTT4
Photosynthesis, light harvesting in photosystem I: A0A0D3FAV8, A0A0D3GAQ7, A0A0D3GFZ2, A0A0D3GSR5, A0A0D3H0L2
Chlorophyll, and Photosystem II stabilization: A0A0D3EP96, A0A0D3ETF2, A0A0D3EUM7, A0A0D3FKW7, A0A0D3FWK4, A0A0D3GJW3, A0A0D3GM44, A0A0D3GS39, A0A0D3GSC5, A0A0D3GSF3, A0A0D3H5M9, A0A0D3HG91, A0A0D3HK10
Mixed, incl. Oxygen evolving activity, and Photosystem II protein: A0A0D3EP96, A0A0D3GJW3, A0A0D3GM44, A0A0D3GS39, A0A0D3GSC5, A0A0D3HG91, A0A0D3HK10
Mixed, incl. Photosynthetic electron transport in photosystem I, and Nitrite reductase complex [NAD(P)H]: A0A0D3EMM3, A0A0D3EX27, A0A0D3EYX5, A0A0D3F6U7, A0A0D3FAE5, A0A0D3FAJ4, A0A0D3FE15, A0A0D3FGY2, A0A0D3FYF6, A0A0D3G284, A0A0D3GAL0, A0A0D3GLB2, A0A0D3GR40, A0A0D3GYA6, A0A0D3H3Y6, A0A0D3HTT3
Mixed, incl. Photosynthetic electron transport in photosystem I, and Nitrite reductase complex [NAD(P)H]: A0A0D3EX27, A0A0D3F6U7, A0A0D3FAE5, A0A0D3FAJ4, A0A0D3FE15, A0A0D3FGY2, A0A0D3FYF6, A0A0D3G284, A0A0D3GLB2, A0A0D3GR40, A0A0D3GYA6
Photosynthetic electron transport in photosystem I, and Quinone binding: A0A0D3EX27, A0A0D3FAE5, A0A0D3FE15, A0A0D3FYF6, A0A0D3GR40, A0A0D3GYA6
PsbP, and Photosystem I reaction centre subunit N, chloroplastic: A0A0D3EQX2, A0A0D3ERA1, A0A0D3EV71, A0A0D3EYC1, A0A0D3FNN2, A0A0D3FP17, A0A0D3FW27, A0A0D3FY28, A0A0D3GPJ2, A0A0D3H1X0, A0A0D3H230, A0A0D3H4V0, A0A0D3HEE6, A0A0D3HS70, A0A0D3HVR7
PsbP, and Oxygen-evolving enhancer protein 3: A0A0D3ERA1, A0A0D3EV71, A0A0D3EYC1, A0A0D3FP17, A0A0D3FY28, A0A0D3H1X0, A0A0D3H230, A0A0D3HEE6
Mixed, incl. EF-hand domain, and Calcineurin B-like: A0A0D3EVP4, A0A0D3FLG6, A0A0D3G9A5, A0A0D3GE56, A0A0D3GV65, A0A0D3HWE1
PsbP, and Photosystem I: A0A0D3EQX2, A0A0D3FW27, A0A0D3H4V0, A0A0D3HS70, A0A0D3HVR7
GDSL lipase/esterase-like, plant, and Xyloglucan fucosyltransferase: A0A0D3EZ28, A0A0D3F3W2, A0A0D3F8P5, A0A0D3FGE3, A0A0D3FKR2, A0A0D3FMI4, A0A0D3FMQ0, A0A0D3FRZ2, A0A0D3FWG1, A0A0D3FYX1, A0A0D3G4F6, A0A0D3GD11, A0A0D3GD14, A0A0D3GE47, A0A0D3GE51, A0A0D3GU49, A0A0D3HD93, A0A0D3HL11
Mixed, incl. Xyloglucan fucosyltransferase, and Lipase, GDSL, active site: A0A0D3EZ28, A0A0D3F3W2, A0A0D3FGE3, A0A0D3FKR2, A0A0D3FMI4, A0A0D3FMQ0, A0A0D3G4F6, A0A0D3GE47, A0A0D3GE51, A0A0D3GU49, A0A0D3HD93
